# Cell wall organisation > cellulose > cellulose synthase complex (CSC) > secondary cell wall CSC > regulatory protein (TED)

Organism: Cucumis sativus L.
Source: MapMan bin assignment (PLAZA 5.0)

Genes assigned to this bin (2):
- CsaV3_6G030980
- CsaV3_7G024950

Identifier: 21.1.1.5.1
Parent bin: Cell wall organisation > cellulose > cellulose synthase complex (CSC) > secondary cell wall CSC
